MapMan bin: Solute transport > carrier-mediated transport > DMT superfamily > NST-TPT group > nucleotide sugar transporter (UTR6)
Species: Dioscorea dumetorum
Database: MapMan bin assignment (PLAZA 5.0)
Identifier: 24.2.1.1.6
Parent bin: Solute transport > carrier-mediated transport > DMT superfamily > NST-TPT group

Genes assigned to this bin (2):
- DDU703G0002
- DDU879G0441
